S-adenosyl-L-methionine biosynthesis in Butyrivibrio proteoclasticus

Class: Amino-acid biosynthesis. Proteins placed by automatic annotation (unreviewed entries).

Sub-pathway: S-adenosyl-L-methionine from L-methionine
Step 1 of 1: methionine adenosyltransferase (EC 2.5.1.6). Genes: metK (SAMN04487928_106101, A0A1I5SJH8)
  L-methionine + ATP + H2O = S-adenosyl-L-methionine + phosphate + diphosphate [RHEA:21080]
